Glycerol degradation via glycerol kinase pathway in Marinobacter manganoxydans MnI7-9

Class: Polyol metabolism. Proteins placed by automatic annotation (unreviewed entries).

Sub-pathway: sn-glycerol 3-phosphate from glycerol
Step 1 of 1: glycerol kinase (EC 2.7.1.30). Genes: glpK (KYE_14637, G6YVM8), glpK (KYE_18418, G6YXL3)
  glycerol + ATP = sn-glycerol 3-phosphate + ADP + H(+) [RHEA:21644]
